Organism: Humulus lupulus var. lupulus

Inferred computationally, by protein orthology, from the curated rice pathway; names of forms and residue numbers follow that pathway's proteins.

Steps in order:

Step 1. threonine ammonia-lyase
Inputs: L-Thr
Outputs: 2OBUTA + NH3
Takes place in: cytosol
Enzyme or catalyst: Homologues of cysteine synthase (LOC_OS03G50510.1), threonine deaminase activity (EC 4.3.1.19)
Where:
  L-Thr = L-threonine zwitterion
  2OBUTA = 2-oxobutanoate
  Homologues of cysteine synthase (LOC_OS03G50510.1) = any of HUMLU_pri_001343F.g4.t1, HUMLU_pri_006899F.g2.t1
Followed by: step 2

Step 2. acetolactate synthase
Inputs: 2OBUTA + PYR
Outputs: 2-aceto-2-hydroxy-butyrate + CO2
Takes place in: cytosol
Enzyme or catalyst: acetolactate synthase, acetolactate synthase activity (EC 2.2.1.6)
Where:
  PYR = pyruvate
  2-aceto-2-hydroxy-butyrate = (S)-2-acetyl-2-hydroxybutanoic acid
  acetolactate synthase = any of Homologues of ACT domain containing protein (LOC_OS11G14950.1), HUMLU_pri_000695F.g6.t1, Homologues of MYB family transcription factor (LOC_OS02G34630.1), Homologues of Indole-3-pyruvic acid decarboxylase (LOC_OS07G49250.1), Homologues of CBS domain containing membrane protein (LOC_OS03G52690.1), Homologues of tartronate-semialdehyde synthase
  Homologues of ACT domain containing protein (LOC_OS11G14950.1) = any of HUMLU_pri_001843F.g17.t1, HUMLU_pri_001204F.g18.t3, HUMLU_pri_003044F.g33.t1
  Homologues of MYB family transcription factor (LOC_OS02G34630.1) = any of HUMLU_pri_007351F.g7.t1, HUMLU_pri_000895F.g17.t1, HUMLU_pri_000616F.g41.t1
  Homologues of Indole-3-pyruvic acid decarboxylase (LOC_OS07G49250.1) = any of HUMLU_pri_000198F.g67.t1, HUMLU_pri_000080F.g17.t1
  Homologues of CBS domain containing membrane protein (LOC_OS03G52690.1) = any of HUMLU_pri_002977F.g1.t1, HUMLU_pri_000567F.g35.t1
  Homologues of tartronate-semialdehyde synthase = any of HUMLU_pri_000198F.g67.t1, HUMLU_pri_000080F.g17.t1
Followed by: step 3

Step 3. ketol-acid reductoisomerase
Inputs: 2-aceto-2-hydroxy-butyrate + NADPH + H+
Outputs: 2,3-dihydroxy-3-methylvalerate + NADP+
Takes place in: cytosol
Enzyme or catalyst: Homologues of ketol-acid reductoisomerase (LOC_OS05G49800.1), ketol-acid reductoisomerase activity (EC 1.1.1.86)
Where:
  2,3-dihydroxy-3-methylvalerate = (2R,3R)-2,3-dihydroxy-3-methylpentanoic acid
  Homologues of ketol-acid reductoisomerase (LOC_OS05G49800.1) = any of HUMLU_pri_005419F.g2.t2, HUMLU_pri_006858F.g12.t1
Followed by: step 4

Step 4. dihydroxy-acid dehydratase
Inputs: 2,3-dihydroxy-3-methylvalerate
Outputs: 2-keto-3-methyl-valerate + H2O
Takes place in: cytosol
Enzyme or catalyst: HUMLU_pri_000203F.g61.t1, dihydroxy-acid dehydratase activity (EC 4.2.1.9)
Where:
  2-keto-3-methyl-valerate = (S)-3-methyl-2-oxovaleric acid
Followed by: step 5

Step 5. branched-chain amino acid aminotransferase
Inputs: 2-keto-3-methyl-valerate + L-Glu
Outputs: L-Ile + 2OG
Takes place in: cytosol
Enzyme or catalyst: branched-chain-amino-acid transaminase, branched-chain-amino-acid:2-oxoglutarate transaminase activity (EC 2.6.1.42)
Where:
  L-Glu = L-glutamate(1-)
  L-Ile = L-isoleucine zwitterion
  2OG = 2-oxoglutarate(2-)
  branched-chain-amino-acid transaminase = any of HUMLU_pri_001480F.g11.t2, Homologues of aminotransferase domain containing protein (LOC_OS04G47190.1)
  Homologues of aminotransferase domain containing protein (LOC_OS04G47190.1) = any of HUMLU_pri_002627F.g2.t1, HUMLU_pri_004331F.g5.t1, HUMLU_pri_006224F.g8.t1, HUMLU_pri_002547F.g18.t2, HUMLU_pri_000939F.g41.t1, HUMLU_pri_001372F.g12.t1

Members (23): HUMLU_pri_000080F.g17.t1, HUMLU_pri_000198F.g67.t1, HUMLU_pri_000203F.g61.t1, HUMLU_pri_000567F.g35.t1, HUMLU_pri_000616F.g41.t1, HUMLU_pri_000695F.g6.t1, HUMLU_pri_000895F.g17.t1, HUMLU_pri_000939F.g41.t1, HUMLU_pri_001204F.g18.t3, HUMLU_pri_001343F.g4.t1, HUMLU_pri_001372F.g12.t1, HUMLU_pri_001480F.g11.t2, HUMLU_pri_001843F.g17.t1, HUMLU_pri_002547F.g18.t2, HUMLU_pri_002627F.g2.t1, HUMLU_pri_002977F.g1.t1, HUMLU_pri_003044F.g33.t1, HUMLU_pri_004331F.g5.t1, HUMLU_pri_005419F.g2.t2, HUMLU_pri_006224F.g8.t1, HUMLU_pri_006858F.g12.t1, HUMLU_pri_006899F.g2.t1, HUMLU_pri_007351F.g7.t1

These steps make up the pathway: Isoleucine biosynthesis from threonine
Plant Reactome R-HLP-1119460; GO: L-isoleucine biosynthetic process (GO:1901705)

Parent pathway: Amino acid biosynthesis